Organism: Manihot esculenta
Source: PlantRegMap
Method: promoter scan with the factor's binding motif, no further support

Genes with the motif in their promoter (881):
Manes.15G004600, Manes.03G203400, Manes.12G078200, Manes.13G128900, Manes.06G082900, Manes.13G062900, Manes.05G090300, Manes.01G062800, Manes.06G117400, Manes.16G113400, Manes.14G139900, Manes.05G037300, Manes.01G198600, Manes.15G075300, Manes.15G173100, Manes.14G069000, Manes.04G147100, Manes.03G045900, Manes.15G074200, Manes.03G135700, Manes.10G087200, Manes.16G079000, Manes.05G092400, Manes.02G149000, Manes.11G009000,
Manes.17G088100, Manes.01G022800, Manes.01G190600, Manes.15G025700, Manes.01G136900, Manes.06G079700, Manes.06G166100, Manes.10G052300, Manes.02G156700, Manes.01G169700, Manes.01G239700, Manes.06G145300, Manes.13G106200, Manes.10G111200, Manes.17G123400, Manes.17G023600, Manes.01G261700, Manes.05G139200, Manes.15G077400, Manes.03G113800, Manes.01G208200, Manes.01G070600, Manes.02G109400, Manes.02G122600, Manes.10G029900,
Manes.03G041900, Manes.01G244200, Manes.06G105100, Manes.02G157500, Manes.10G145500, Manes.10G110200, Manes.17G045700, Manes.13G045900, Manes.05G174100, Manes.01G164200, Manes.14G054600, Manes.06G113100, Manes.11G109900, Manes.06G120000, Manes.11G132600, Manes.17G046400, Manes.01G028300, Manes.10G066000, Manes.13G011500, Manes.16G094100, Manes.08G145600, Manes.07G109400, Manes.10G111300, Manes.01G184800, Manes.03G091000,
Manes.15G019100, Manes.04G142500, Manes.01G162800, Manes.17G025700, Manes.12G112400, Manes.05G095600, Manes.05G013300, Manes.05G072200, Manes.13G013000, Manes.01G082000, Manes.13G037500, Manes.05G102000, Manes.17G114100, Manes.15G096300, Manes.04G023100, Manes.05G088400, Manes.07G055000, Manes.04G134400, Manes.02G065300, Manes.06G119800, Manes.05G157300, Manes.06G041700, Manes.08G066300, Manes.04G055800, Manes.01G136400,
Manes.16G073200, Manes.01G136800, Manes.05G052200, Manes.01G133900, Manes.09G089500, Manes.13G086100, Manes.13G061500, Manes.15G036400, Manes.04G098100, Manes.09G170600, Manes.11G155100, Manes.10G091500, Manes.01G121100, Manes.09G092400, Manes.09G045100, Manes.04G079100, Manes.17G080300, Manes.12G142700, Manes.06G170900, Manes.12G092300, Manes.01G118500, Manes.10G048900, Manes.S033100, Manes.11G143900, Manes.10G132600,
Manes.15G169400, Manes.15G012200, Manes.07G058800, Manes.15G102000, Manes.11G050700, Manes.11G052400, Manes.08G101000, Manes.01G228800, Manes.18G085300, Manes.04G134000, Manes.11G084100, Manes.13G018100, Manes.16G041700, Manes.13G045800, Manes.06G171300, Manes.16G079500, Manes.17G051600, Manes.16G105100, Manes.15G170900, Manes.08G109500, Manes.05G067400, Manes.14G062100, Manes.07G120500, Manes.17G023500, Manes.14G025500,
Manes.07G097100, Manes.04G009300, Manes.01G195300, Manes.03G185300, Manes.04G076400, Manes.18G022700, Manes.03G108300, Manes.14G000800, Manes.02G099200, Manes.11G106000, Manes.13G014500, Manes.11G105600, Manes.12G106300, Manes.03G010000, Manes.05G103600, Manes.08G002900, Manes.04G091800, Manes.11G002000, Manes.04G154500, Manes.12G003900, Manes.02G045100, Manes.S109900, Manes.07G087900, Manes.07G123400, Manes.18G119400,
Manes.12G062200, Manes.09G088500, Manes.08G076000, Manes.17G073800, Manes.09G081400, Manes.14G165600, Manes.18G055200, Manes.18G066400, Manes.05G020900, Manes.18G096700, Manes.12G145900, Manes.03G051200, Manes.07G015000, Manes.01G153700, Manes.14G054800, Manes.13G130200, Manes.14G053200, Manes.15G112200, Manes.02G055200, Manes.05G123800, Manes.14G155600, Manes.08G173600, Manes.05G125000, Manes.11G029000, Manes.03G160100,
Manes.15G049600, Manes.14G151100, Manes.05G091700, Manes.13G043000, Manes.05G124600, Manes.02G188900, Manes.09G026900, Manes.14G169800, Manes.14G151300, Manes.03G101600, Manes.06G074200, Manes.14G082400, Manes.12G120800, Manes.15G102600, Manes.05G133700, Manes.01G102400, Manes.07G021400, Manes.04G060000, Manes.03G071800, Manes.18G041300, Manes.05G023800, Manes.15G089000, Manes.04G051000, Manes.01G244700, Manes.06G163000,
Manes.08G141800, Manes.02G062200, Manes.10G045200, Manes.12G113100, Manes.07G012400, Manes.17G095100, Manes.15G001200, Manes.01G041200, Manes.17G024000, Manes.09G023800, Manes.01G022100, Manes.08G094900, Manes.14G117200, Manes.01G211000, Manes.04G128300, Manes.04G130300, Manes.14G021400, Manes.03G172500, Manes.18G010600, Manes.17G082300, Manes.S034700, Manes.09G120800, Manes.01G225700, Manes.10G116900, Manes.05G178300,
Manes.16G025800, Manes.11G077100, Manes.11G098200, Manes.05G175500, Manes.04G142900, Manes.06G026500, Manes.10G026400, Manes.05G129000, Manes.12G051700, Manes.13G042500, Manes.03G076400, Manes.15G191800, Manes.01G199000, Manes.04G066700, Manes.08G123400, Manes.01G109400, Manes.14G028500, Manes.08G140500, Manes.02G028200, Manes.17G039000, Manes.18G065900, Manes.02G044600, Manes.06G178500, Manes.09G024000, Manes.04G070900,
Manes.14G077000, Manes.18G085400, Manes.08G057100, Manes.18G137200, Manes.17G098300, Manes.01G190000, Manes.17G019000, Manes.14G039800, Manes.07G132900, Manes.08G028900, Manes.13G058400, Manes.06G072000, Manes.12G140800, Manes.03G141500, Manes.09G055600, Manes.03G201200, Manes.16G019700, Manes.05G121400, Manes.01G170500, Manes.08G111500, Manes.16G069600, Manes.11G131200, Manes.01G156100, Manes.08G059700, Manes.17G087600,
Manes.03G192900, Manes.08G019400, Manes.05G001700, Manes.04G146600, Manes.01G179500, Manes.03G042900, Manes.17G058600, Manes.02G194100, Manes.06G104100, Manes.02G130100, Manes.16G123600, Manes.02G091400, Manes.16G090900, Manes.03G116000, Manes.08G065800, Manes.18G058500, Manes.13G046900, Manes.18G049100, Manes.03G102500, Manes.01G086300, Manes.03G124200, Manes.08G163300, Manes.09G182200, Manes.14G072500, Manes.12G140900,
Manes.18G060900, Manes.04G041700, Manes.05G063200, Manes.12G019400, Manes.17G122600, Manes.04G073600, Manes.01G185600, Manes.11G086100, Manes.S028400, Manes.06G155500, Manes.06G131300, Manes.01G047000, Manes.01G174500, Manes.13G076000, Manes.14G073800, Manes.15G029900, Manes.14G016200, Manes.15G181000, Manes.11G061400, Manes.12G088000, Manes.09G180300, Manes.07G042000, Manes.14G078900, Manes.07G066100, Manes.18G050300,
Manes.02G166100, Manes.18G013200, Manes.S091500, Manes.06G072700, Manes.07G044000, Manes.06G094200, Manes.17G059600, Manes.02G114200, Manes.05G100100, Manes.08G168400, Manes.12G025100, Manes.17G073600, Manes.04G070000, Manes.03G146200, Manes.06G172100, Manes.05G059400, Manes.06G116900, Manes.11G112100, Manes.03G036500, Manes.15G191000, Manes.02G149600, Manes.03G020200, Manes.04G031100, Manes.08G030400, Manes.10G014700,
Manes.02G033700, Manes.06G013200, Manes.05G007300, Manes.15G023100, Manes.14G131900, Manes.06G124700, Manes.12G158800, Manes.11G067900, Manes.02G181900, Manes.01G145900, Manes.04G111400, Manes.13G138100, Manes.03G152300, Manes.12G016900, Manes.08G007900, Manes.03G163600, Manes.18G076100, Manes.02G131800, Manes.07G010600, Manes.10G090300, Manes.14G143400, Manes.05G041700, Manes.12G082700, Manes.S103700, Manes.12G089700,
Manes.17G024800, Manes.06G086200, Manes.06G033200, Manes.14G145800, Manes.S019100, Manes.14G096100, Manes.16G113700, Manes.03G190800, Manes.01G258400, Manes.06G055500, Manes.S041600, Manes.04G012700, Manes.17G090100, Manes.02G034900, Manes.09G164900, Manes.S084600, Manes.05G153100, Manes.07G096100, Manes.02G191400, Manes.02G168100, Manes.04G047100, Manes.18G141800, Manes.14G147200, Manes.03G054400, Manes.02G080500,
Manes.11G093600, Manes.16G097500, Manes.16G122900, Manes.05G033400, Manes.01G152500, Manes.16G071000, Manes.06G054700, Manes.09G040200, Manes.07G054000, Manes.15G045000, Manes.18G011200, Manes.05G050100, Manes.09G188500, Manes.14G029100, Manes.11G022300, Manes.14G079700, Manes.03G132900, Manes.18G089300, Manes.06G071700, Manes.S069900, Manes.03G000900, Manes.17G024700, Manes.09G041400, Manes.04G127800, Manes.18G049900,
Manes.01G070300, Manes.16G136500, Manes.05G192900, Manes.02G055600, Manes.14G080900, Manes.01G057400, Manes.02G057800, Manes.01G155500, Manes.16G005800, Manes.18G045400, Manes.11G009600, Manes.12G144100, Manes.08G095300, Manes.08G000700, Manes.03G146000, Manes.01G117200, Manes.08G164900, Manes.05G126000, Manes.02G105400, Manes.08G106600, Manes.14G159700, Manes.02G022800, Manes.02G148700, Manes.16G087300, Manes.08G002500,
Manes.05G037100, Manes.14G166100, Manes.08G005600, Manes.01G055000, Manes.11G010000, Manes.15G115400, Manes.03G156300, Manes.18G084100, Manes.15G104000, Manes.02G060700, Manes.04G153700, Manes.15G010300, Manes.01G147300, Manes.03G158600, Manes.05G177600, Manes.11G123200, Manes.14G080000, Manes.17G120900, Manes.08G050200, Manes.03G132800, Manes.06G150600, Manes.15G074900, Manes.04G114300, Manes.14G038800, Manes.05G161500,
Manes.08G007600, Manes.09G031800, Manes.18G063600, Manes.04G118100, Manes.02G048200, Manes.S078700, Manes.07G096000, Manes.10G014300, Manes.03G126800, Manes.13G039800, Manes.10G078400, Manes.08G086700, Manes.01G018100, Manes.05G185700, Manes.08G134600, Manes.09G072400, Manes.02G009800, Manes.05G067900, Manes.08G057900, Manes.03G140100, Manes.09G051200, Manes.17G114200, Manes.12G087900, Manes.10G063700, Manes.02G063400,
Manes.05G151900, Manes.13G149800, Manes.07G066300, Manes.15G148300, Manes.18G006400, Manes.06G162900, Manes.15G104100, Manes.12G046300, Manes.02G029100, Manes.15G189600, Manes.07G062200, Manes.01G054400, Manes.14G113900, Manes.08G152900, Manes.S039700, Manes.12G148300, Manes.02G093100, Manes.08G063900, Manes.02G068000, Manes.04G132400, Manes.05G195300, Manes.03G179900, Manes.18G097200, Manes.04G115100, Manes.09G071900,
Manes.03G113900, Manes.06G143700, Manes.18G007800, Manes.02G104500, Manes.05G196700, Manes.12G077000, Manes.12G022600, Manes.01G052700, Manes.16G001400, Manes.06G162800, Manes.08G139100, Manes.06G007400, Manes.15G113100, Manes.05G049900, Manes.18G001000, Manes.02G149800, Manes.12G021700, Manes.08G044100, Manes.04G066200, Manes.09G162000, Manes.S041700, Manes.05G014000, Manes.01G158900, Manes.18G138100, Manes.14G028000,
Manes.13G135000, Manes.18G091200, Manes.13G090700, Manes.S035600, Manes.13G020000, Manes.04G102700, Manes.14G132700, Manes.03G043200, Manes.04G109900, Manes.12G073000, Manes.03G109900, Manes.14G169200, Manes.07G054100, Manes.05G192800, Manes.08G170900, Manes.12G090600, Manes.05G065100, Manes.18G072700, Manes.01G240500, Manes.04G141800, Manes.06G171500, Manes.12G156500, Manes.10G152600, Manes.08G144500, Manes.02G110000,
Manes.03G112100, Manes.03G141700, Manes.04G088800, Manes.02G118200, Manes.09G070700, Manes.05G027100, Manes.15G053500, Manes.05G002300, Manes.08G134800, Manes.07G127700, Manes.14G133900, Manes.01G014600, Manes.17G099300, Manes.13G079800, Manes.09G123900, Manes.09G111100, Manes.05G118000, Manes.11G108800, Manes.12G081500, Manes.01G189000, Manes.01G201700, Manes.09G011000, Manes.01G225200, Manes.10G122000, Manes.01G067100,
Manes.16G015600, Manes.11G163200, Manes.09G106300, Manes.09G171700, Manes.14G163700, Manes.05G187700, Manes.04G035700, Manes.05G048700, Manes.03G185600, Manes.14G065100, Manes.18G005000, Manes.09G003700, Manes.18G024400, Manes.03G107400, Manes.04G157500, Manes.07G117300, Manes.02G164900, Manes.06G065600, Manes.16G122000, Manes.01G230100, Manes.07G103900, Manes.09G143900, Manes.10G074000, Manes.11G021400, Manes.06G147100,
Manes.02G027100, Manes.13G122600, Manes.18G082200, Manes.01G201500, Manes.17G036300, Manes.08G094400, Manes.13G003400, Manes.02G120600, Manes.09G181300, Manes.12G019900, Manes.03G108700, Manes.02G122000, Manes.01G249500, Manes.18G094200, Manes.18G017300, Manes.15G039800, Manes.13G138600, Manes.02G113000, Manes.09G040300, Manes.13G039100, Manes.02G128100, Manes.02G217500, Manes.06G046300, Manes.02G183600, Manes.15G076000,
Manes.01G108600, Manes.01G169800, Manes.06G041600, Manes.17G119200, Manes.07G042300, Manes.15G041800, Manes.16G045000, Manes.11G034300, Manes.09G042600, Manes.09G040000, Manes.17G014000, Manes.12G063100, Manes.07G131300, Manes.05G016500, Manes.13G146100, Manes.04G160400, Manes.17G074700, Manes.14G058600, Manes.16G080300, Manes.09G002000, Manes.04G160200, Manes.05G067000, Manes.09G110500, Manes.02G127900, Manes.10G102300,
Manes.01G044700, Manes.05G017700, Manes.S047500, Manes.11G040100, Manes.01G163800, Manes.01G253700, Manes.14G152200, Manes.01G054100, Manes.08G013100, Manes.04G157600, Manes.05G033500, Manes.08G014000, Manes.02G001200, Manes.13G129400, Manes.10G111100, Manes.03G175400, Manes.18G102500, Manes.02G056800, Manes.07G104400, Manes.16G040400, Manes.09G018000, Manes.04G144200, Manes.01G168500, Manes.08G164200, Manes.11G058400,
Manes.S046200, Manes.15G063400, Manes.10G070700, Manes.11G111500, Manes.13G151100, Manes.09G157300, Manes.05G054000, Manes.05G060100, Manes.03G187400, Manes.02G154100, Manes.07G088500, Manes.15G049000, Manes.02G057100, Manes.16G006000, Manes.01G097200, Manes.09G096800, Manes.04G144100, Manes.05G186000, Manes.05G151000, Manes.04G018300, Manes.04G044500, Manes.03G204900, Manes.16G133500, Manes.10G004100, Manes.01G000400,
Manes.16G006600, Manes.09G022000, Manes.08G156200, Manes.13G049000, Manes.17G099400, Manes.17G088800, Manes.11G006300, Manes.17G113800, Manes.02G026500, Manes.14G021300, Manes.06G020900, Manes.17G065600, Manes.16G086000, Manes.01G129700, Manes.14G015700, Manes.18G080100, Manes.11G108000, Manes.09G133500, Manes.15G032000, Manes.01G105300, Manes.05G165600, Manes.17G019100, Manes.05G159500, Manes.11G078700, Manes.S014200,
Manes.03G098300, Manes.05G185400, Manes.08G102200, Manes.01G104100, Manes.05G184600, Manes.03G200000, Manes.03G203300, Manes.11G063400, Manes.02G226700, Manes.04G077500, Manes.12G067900, Manes.06G035000, Manes.03G175900, Manes.10G002800, Manes.17G022900, Manes.14G165300, Manes.01G162900, Manes.16G120600, Manes.06G147500, Manes.01G217000, Manes.11G074000, Manes.10G110700, Manes.13G019800, Manes.01G100800, Manes.04G106500,
Manes.S084800, Manes.17G104900, Manes.09G161500, Manes.18G114900, Manes.03G169700, Manes.10G044900, Manes.08G018400, Manes.09G079900, Manes.13G129000, Manes.S010400, Manes.15G032200, Manes.12G103800, Manes.03G133100, Manes.09G188400, Manes.04G153000, Manes.03G181100, Manes.14G021600, Manes.11G141200, Manes.14G061600, Manes.08G016400, Manes.07G075300, Manes.S098100, Manes.09G133400, Manes.07G108800, Manes.14G007000,
Manes.03G042700, Manes.05G118200, Manes.18G098600, Manes.08G021100, Manes.01G262000, Manes.03G209000, Manes.05G137900, Manes.07G136900, Manes.13G075900, Manes.16G056400, Manes.01G067200, Manes.12G147700, Manes.08G058600, Manes.S028200, Manes.02G012200, Manes.11G037500, Manes.10G140100, Manes.08G011200, Manes.01G190700, Manes.14G067400, Manes.15G029100, Manes.12G013300, Manes.12G105500, Manes.15G132800, Manes.12G141400,
Manes.01G237300, Manes.14G123900, Manes.17G033300, Manes.17G117000, Manes.02G044900, Manes.13G149300, Manes.03G157700, Manes.06G170500, Manes.18G073800, Manes.05G178200, Manes.06G122600, Manes.09G118400, Manes.S058200, Manes.01G049000, Manes.04G120300, Manes.01G225800, Manes.14G031700, Manes.02G200400, Manes.04G118900, Manes.17G073900, Manes.15G039100, Manes.13G056800, Manes.17G046000, Manes.10G115300, Manes.16G071400,
Manes.05G057600, Manes.12G138400, Manes.03G075000, Manes.05G203800, Manes.12G070800, Manes.18G098000

Regulon: Manes.18G099800 targets
